Organism: Ferroacidibacillus organovorans. Proteins placed by automatic annotation (unreviewed entries).

Sub-pathway: (S)-dihydroorotate from bicarbonate
Step 1 of 3: carbamoyl-phosphate synthase (glutamine-hydrolyzing) (EC 6.3.5.5); glutaminase (EC 3.5.1.2). Genes: carA (ATW55_06790, A0A101XQA1), carA (B2M26_07745, A0A1V4ETS5)
  hydrogencarbonate + L-glutamine + 2 ATP + H2O = carbamoyl phosphate + L-glutamate + 2 ADP + phosphate + 2 H(+) [RHEA:18633]
  L-glutamine + H2O = L-glutamate + NH4(+) [RHEA:15889]
Step 1 of 3: carbamoyl-phosphate synthase (glutamine-hydrolyzing) (EC 6.3.5.5); carbamoyl-phosphate synthase (ammonia) (EC 6.3.4.16). Genes: carB (ATW55_06795, A0A101XQA7), carB (B2M26_07740, A0A1V4ETD9)
  hydrogencarbonate + L-glutamine + 2 ATP + H2O = carbamoyl phosphate + L-glutamate + 2 ADP + phosphate + 2 H(+) [RHEA:18633]
  hydrogencarbonate + NH4(+) + 2 ATP = carbamoyl phosphate + 2 ADP + phosphate + 2 H(+) [RHEA:18029]
Step 2 of 3: aspartate carbamoyltransferase (EC 2.1.3.2). Genes: pyrB (ATW55_06780, A0A101XQA6), pyrB (B2M26_07755, A0A162UK81)
  carbamoyl phosphate + L-aspartate = N-carbamoyl-L-aspartate + phosphate + H(+) [RHEA:20013]
Step 3 of 3: dihydroorotase (EC 3.5.2.3). Genes: pyrC (ATW55_06785, A0A101XQA0), pyrC (B2M26_07750, A0A162UK61)
  (S)-dihydroorotate + H2O = N-carbamoyl-L-aspartate + H(+) [RHEA:24296]

Sub-pathway: orotate from (S)-dihydroorotate (NAD(+) route)
Step 1 of 1: dihydroorotate dehydrogenase (NAD(+)) (EC 1.3.1.14); dihydroorotate oxidase (fumarate) (EC 1.3.98.1). Genes: pyrD (ATW55_06805, A0A101XQA5), pyrD (B2M26_07730, A0A162UM38)
  (S)-dihydroorotate + NAD(+) = orotate + NADH + H(+) [RHEA:13513]
  (S)-dihydroorotate + fumarate = orotate + succinate [RHEA:30059]
  (S)-dihydroorotate + A = orotate + AH2 [RHEA:18073]

Sub-pathway: UMP from orotate
Step 1 of 2: orotate phosphoribosyltransferase (EC 2.4.2.10). Genes: pyrE (ATW55_06815, A0A124IVX4), pyrE (B2M26_07720, A0A162UK07)
  orotidine 5'-phosphate + diphosphate = orotate + 5-phospho-alpha-D-ribose 1-diphosphate [RHEA:10380]
Step 2 of 2: orotidine-5'-phosphate decarboxylase (EC 4.1.1.23). Genes: pyrF (ATW55_06810, A0A117SXK6), pyrF (B2M26_07725, A0A161QHY7)
  orotidine 5'-phosphate + H(+) = UMP + CO2 [RHEA:11596]

Not placed at a step:
Other members. Genes: pyrK (ATW55_06800, A0A124IVW8), pyrK (B2M26_07735, A0A162UK29)

Pathway: UMP biosynthesis via de novo pathway (pyrimidine metabolism) in Ferroacidibacillus organovorans.
